A KEGG organism pathway
Organism: Xenorhabdus nematophila ATCC 19061 (Prokaryotes > Bacteria > Enterobacteria > Xenorhabdus)
The steps and any description are KEGG's general ones. This genome's genes are matched to them by orthology.

Reactions
(6Z,9Z,12Z,15Z,18Z,21Z)-Tetracosahexaenoyl-CoA => (2E,6Z,9Z,12Z,15Z,18Z,21Z)-Tetracosaheptaenoyl-CoA. (6Z,9Z,12Z,15Z,18Z,21Z)-Tetracosahexaenoyl-CoA + Oxygen <=> (2E,6Z,9Z,12Z,15Z,18Z,21Z)-Tetracosaheptaenoyl-CoA + Hydrogen peroxide (R07934, EC 1.3.3.6). Catalysed by acyl-CoA oxidase: XNC1_0653.
(6Z,9Z,12Z,15Z,18Z)-Tetracosapentaenoyl-CoA => (2E,6Z,9Z,12Z,15Z,18Z)-Tetracosahexaenoyl-CoA. (6Z,9Z,12Z,15Z,18Z)-Tetracosapentaenoyl-CoA + Oxygen <=> (2E,6Z,9Z,12Z,15Z,18Z)-Tetracosahexaenoyl-CoA + Hydrogen peroxide (R07950, EC 1.3.3.6). Catalysed by acyl-CoA oxidase: XNC1_0653.
Palmitoyl-CoA => Hexadecanoic acid. Palmitoyl-CoA + H2O <=> CoA + Hexadecanoic acid (R01274, EC 3.1.2.2, 3.1.2.20, 3.1.2.-). Catalysed by acyl-CoA thioesterase I: tesA (XNC1_0928); acyl-CoA thioesterase II: tesB (XNC1_0967); acyl-CoA thioesterase: yciA (XNC1_2444).

This pathway is Biosynthesis of unsaturated fatty acids - Xenorhabdus nematophila ATCC 19061.
KEGG pathway xne01040
Class: Metabolism > Lipid metabolism
